Glutathione biosynthesis

Organism: Cynara cardunculus var. scolymus
Source: Plant Reactome R-CCD-1119483

Inferred computationally, by protein orthology, from the curated rice pathway; names of forms and residue numbers follow that pathway's proteins.

Part of: Cofactor biosyntheses

Steps:

Reaction 1: glutathione synthetase
Equation: gGluCys + ATP + Gly → GSH + Pi + ADP
Location: cytosol
Catalyst: Ccrd_013128, glutathione synthase activity (EC 6.3.2.3)
Where:
  gGluCys = L-gamma-glutamyl-L-cysteinate(1-)
  Gly = glycine zwitterion
  GSH = glutathionate(1-)

Genes (1): Ccrd_013128